KBase model GCF_000968055.1: Transport, Inner Membrane
Organism: Alteracholeplasma palmae J233
21 reactions and 16 genes.
The model file names no subsystems; reactions are grouped by the subsystem or pathway that their identifiers have in BiGG, VMH, KEGG or MetaCyc, so a group may be only a fragment of its pathway.

- Phosphoenolpyruvate [cytosol] + GLUM [extracellular space] ⇌ Pyruvate [cytosol] + D-Glucosamine phosphate [cytosol]. D-glucosamine transport via PEP:Pyr PTS, encoded by BN854_RS03115.
- Phosphoenolpyruvate [cytosol] + D-Fructose [extracellular space] ⇌ Pyruvate [cytosol] + D-fructose-1-phosphate [cytosol]. D-fructose transport via PEP:Pyr PTS, encoded by BN854_RS03115.
- Phosphoenolpyruvate [cytosol] + D-Mannitol [extracellular space] ⇌ Pyruvate [cytosol] + D-mannitol-1-phosphate [cytosol]. mannitol transport via PEP:Pyr PTS, encoded by BN854_RS03115.
- Phosphoenolpyruvate [cytosol] + Maltose [extracellular space] ⇌ Pyruvate [cytosol] + maltose-6-phosphate [cytosol]. maltose transport via PEP:Pyr PTS, encoded by BN854_RS03115.
- Phosphoenolpyruvate [cytosol] + Sucrose [extracellular space] ⇌ Pyruvate [cytosol] + 6-Phosphosucrose [cytosol]. sucrose transport via PEP:Pyr PTS, encoded by BN854_RS03115.
- Phosphoenolpyruvate [cytosol] + Dulcose [extracellular space] ⇌ Pyruvate [cytosol] + Galactitol 1-phosphate [cytosol]. Galactitol transport via PEP:Pyr PTS, encoded by BN854_RS03115.
- Phosphoenolpyruvate [cytosol] + N-Acetyl-D-glucosamine [extracellular space] ⇌ Pyruvate [cytosol] + N-Acetyl-D-glucosamine 6-phosphate [cytosol]. N-Acetyl-D-glucosamine transport via PEP:Pyr PTS, encoded by BN854_RS03115.
- Phosphoenolpyruvate [cytosol] + Ursin [extracellular space] ⇌ Pyruvate [cytosol] + Arbutin-6P [cytosol]. arbutin transport via PEP:Pyr PTS, encoded by BN854_RS03115.
- Phosphoenolpyruvate [cytosol] + Sorbitol [extracellular space] ⇌ Pyruvate [cytosol] + Sorbitol 6-phosphate [cytosol]. D-sorbitol transport via PEP:Pyr PTS, encoded by BN854_RS03115.
- Phosphoenolpyruvate [cytosol] + D-Mannose [extracellular space] ⇌ Pyruvate [cytosol] + D-mannose-6-phosphate [cytosol]. D-mannose transport via PEP:Pyr PTS, encoded by BN854_RS03115.
- D-Glucose [extracellular space] + Phosphoenolpyruvate [cytosol] ⇌ Pyruvate [cytosol] + D-glucose-6-phosphate [cytosol]. D-glucose transport via PEP:Pyr PTS, encoded by BN854_RS03115.
- Phosphoenolpyruvate [cytosol] + TRHL [extracellular space] ⇌ Pyruvate [cytosol] + Trehalose 6-phosphate [cytosol]. trehalose transport via PEP:Pyr PTS, encoded by BN854_RS03115.
- H2O [cytosol] + ATP [cytosol] + L-Methionine [extracellular space] → ADP [cytosol] + Phosphate [cytosol] + L-Methionine [cytosol] + H+ [cytosol]. nonpolar-amino-acid-transporting ATPase (EC 3.6.3.22), encoded by BN854_RS02785 and BN854_RS00290 and BN854_RS02780 and BN854_RS00295.
- H2O [cytosol] + ATP [cytosol] + Spermidine [extracellular space] → ADP [cytosol] + Phosphate [cytosol] + H+ [cytosol] + Spermidine [cytosol]. spermidine transport via ABC system (EC 3.6.3.31), encoded by BN854_RS05495 and BN854_RS05465 and BN854_RS05470 and BN854_RS05460 and BN854_RS05490 and BN854_RS05485 and BN854_RS05455.
- H2O [cytosol] + ATP [cytosol] + D-Methionine [extracellular space] → ADP [cytosol] + Phosphate [cytosol] + H+ [cytosol] + D-Methionine [cytosol]. D-methionine transport via ABC system (EC 7.4.2.j), encoded by BN854_RS02780 and BN854_RS00290 and BN854_RS02785 and BN854_RS00295.
- H2O [cytosol] + ATP [cytosol] + Putrescine [extracellular space] → ADP [cytosol] + Phosphate [cytosol] + H+ [cytosol] + Putrescine [cytosol]. putrescine transport via ABC system (EC 3.6.3.31), encoded by BN854_RS05495 and BN854_RS05465 and BN854_RS05470 and BN854_RS05460 and BN854_RS05490 and BN854_RS05485 and BN854_RS05455.
- H2O [cytosol] + ATP [cytosol] + L-Arabinose [extracellular space] → ADP [cytosol] + Phosphate [cytosol] + H+ [cytosol] + L-Arabinose [cytosol]. L-arabinose transport via ABC system, encoded by BN854_RS07255 and BN854_RS03265 and BN854_RS04725 and BN854_RS01205.
- H2O [cytosol] + ATP [cytosol] + Amylotriose [extracellular space] → ADP [cytosol] + Phosphate [cytosol] + H+ [cytosol] + Amylotriose [cytosol]. ATP phosphohydrolase (disaccharide-importing) (EC 3.6.3.18), encoded by BN854_RS07255.
- H2O [cytosol] + ATP [cytosol] + Maltose [extracellular space] → ADP [cytosol] + Phosphate [cytosol] + H+ [cytosol] + Maltose [cytosol]. Maltose-ABC transport (EC 3.6.3.18, 3.6.3.19, 3.A.1.1.-), encoded by BN854_RS07255 or (BN854_RS07255 and BN854_RS03265 and BN854_RS04725 and BN854_RS01205).
- H2O [cytosol] + ATP [cytosol] + Maltohexaose [extracellular space] → ADP [cytosol] + Phosphate [cytosol] + H+ [cytosol] + Maltohexaose [cytosol]. maltohexaose transport via ABC system, encoded by BN854_RS07255.
- H2O [cytosol] + ATP [cytosol] + D-Glucose [extracellular space] → ADP [cytosol] + Phosphate [cytosol] + D-Glucose [cytosol] + H+ [cytosol]. D-Glucose-ABC transport (EC 7.5.2.-), encoded by BN854_RS07255 and BN854_RS03265 and BN854_RS04725 and BN854_RS01205.